Urea cycle in Hyaloperonospora arabidopsidis Emoy2

Class: Nitrogen metabolism. Proteins placed by automatic annotation (unreviewed entries).

Sub-pathway: L-ornithine and urea from L-arginine
Step 1 of 1: arginase (EC 3.5.3.1). Genes: HpaG813280 (M4C2G5)
  L-arginine + H2O = urea + L-ornithine [RHEA:20569]
